Carbohydrate-active enzymes of one genome, by CAZy family (locus or protein name [GenBank protein]).
Glycoside Hydrolases (GH) in 10 proteins; GlycosylTransferases (GT) in 25 proteins; Carbohydrate Esterases (CE) in 6 proteins

GH3 (1): NLL39_09630 [WKS62155.1]
GH13 (1): NLL39_05390 [WKS63489.1]
GH25 (1): NLL39_04650 [WKS63356.1]
GH32 (1): NLL39_04185 [WKS63267.1]
GH76 (1): NLL39_07410 [WKS61760.1]
GHnc (5): NLL39_01640 (fragment) [WKS62803.1]; NLL39_03800 [WKS63198.1]; NLL39_03555 [WKS63152.1]; NLL39_03100 [WKS63069.1]; NLL39_03195 [WKS63087.1]
GT1 (1): NLL39_09680 (fragment) [WKS62164.1]
GT2 (4): NLL39_10140 [WKS62247.1]; NLL39_00345 [WKS62570.1]; NLL39_11125 [WKS62424.1]; NLL39_09460 [WKS62123.1]
GT4 (5): NLL39_09595 [WKS62148.1]; NLL39_06520 [WKS61598.1]; NLL39_11345 (MshA) [WKS62463.1]; NLL39_01105 [WKS62710.1]; NLL39_02360 [WKS62934.1]
GT20 (1): NLL39_06905 [WKS61664.1]
GT28 (1): NLL39_02245 (MurG) [WKS62912.1]
GT39 (1): NLL39_03520 [WKS63598.1]
GT51 (2): NLL39_08320 [WKS61919.1]; NLL39_10520 [WKS62311.1]
GT53 (1): NLL39_11085 [WKS62416.1]
GT81 (1): NLL39_04165 [WKS63263.1]
GT85 (1): NLL39_11090 [WKS62417.1]
GT87 (3): NLL39_02340 [WKS62930.1]; NLL39_07280 [WKS61734.1]; NLL39_04795 [WKS63384.1]
GT89 (1): NLL39_09475 [WKS62126.1]
GT119 (2): NLL39_07800 [WKS61825.1]; NLL39_02250 [WKS62913.1]
GTnc (1): NLL39_01190 [WKS62719.1]
CE1 (2): NLL39_09480 [WKS62127.1]; NLL39_09485 [WKS62128.1]
CE4 (1): NLL39_07910 [WKS61844.1]
CE9 (1): NLL39_07845 [WKS61833.1]
CE14 (2): NLL39_03860 (McA) [WKS63209.1]; NLL39_04090 [WKS63249.1]

The entry described above is Corynebacterium accolens CA6.